Pathway: Citrate cycle (TCA cycle) - Carassius gibelio (silver crucian carp)
KEGG pathway cgib00020
Organism: Carassius gibelio (silver crucian carp) (Eukaryotes > Animals > Fishes > Cypriniformes)
Projected from a reference pathway through KEGG orthologs, so not all of it need apply to this organism.
Class: Metabolism > Carbohydrate metabolism

The citrate cycle (TCA cycle, Krebs cycle) is an important aerobic pathway for the final steps of the oxidation of carbohydrates and fatty acids. The cycle starts with acetyl-CoA, the activated form of acetate, derived from glycolysis and pyruvate oxidation for carbohydrates and from beta oxidation of fatty acids. The two-carbon acetyl group in acetyl-CoA is transferred to the four-carbon compound of oxaloacetate to form the six-carbon compound of citrate. In a series of reactions two carbons in citrate are oxidized to CO2 and the reaction pathway supplies NADH for use in the oxidative phosphorylation and other metabolic processes. The pathway also supplies important precursor metabolites including 2-oxoglutarate. At the end of the cycle the remaining four-carbon part is transformed back to oxaloacetate. According to the genome sequence data, many organisms seem to lack genes for the full cycle, but contain genes for specific segments.

Citrate cycle (TCA cycle, Krebs cycle) (module M00009, complete in this genome)
1) Acetyl-CoA + Oxaloacetate <=> Citrate. Citrate + CoA <=> Acetyl-CoA + H2O + Oxaloacetate (R00351, EC 2.3.3.1). Catalysed by citrate synthase: 127945135, cs (128011498).
2) Citrate <=> Isocitrate. Citrate <=> cis-Aconitate + H2O (R01325, EC 4.2.1.3). Catalysed by aconitate hydratase: aco2 (127969122), 128025185, aco1 (128016441). Then: Isocitrate <=> cis-Aconitate + H2O (R01900, EC 4.2.1.3). Catalysed by aconitate hydratase: aco2, 128025185, aco1. Alternatively: Citrate <=> Isocitrate (R01324, EC 4.2.1.3). Catalysed by aconitate hydratase: aco2, 128025185, aco1.
3) Isocitrate => 2-Oxoglutarate. Isocitrate + NADP+ <=> Oxalosuccinate + NADPH + H+ (R01899, EC 1.1.1.42). Catalysed by isocitrate dehydrogenase: idh1 (127965502), 127934204, idh2 (127977167), 128019842. Then: Oxalosuccinate <=> 2-Oxoglutarate + CO2 (R00268, EC 1.1.1.42). Catalysed by isocitrate dehydrogenase: idh1, 127934204, idh2, 128019842. Alternatively: Isocitrate + NADP+ <=> 2-Oxoglutarate + CO2 + NADPH + H+ (R00267, EC 1.1.1.42). Catalysed by isocitrate dehydrogenase: idh1, 127934204, idh2, 128019842. Alternatively: Isocitrate + NAD+ <=> 2-Oxoglutarate + CO2 + NADH + H+ (R00709, EC 1.1.1.41). Catalysed by isocitrate dehydrogenase (NAD+): 127942081, 127944808, 127947287, 128014449, idh3b (127986608), 128011212, 128011683.
4) 2-Oxoglutarate + Enzyme N6-(lipoyl)lysine => [Dihydrolipoyllysine-residue succinyltransferase] S-succinyldihydrolipoyllysine. 2-Oxoglutarate + Thiamin diphosphate <=> 3-Carboxy-1-hydroxypropyl-ThPP + CO2 (R00621, EC 1.2.4.2). Catalysed by 2-oxoglutarate dehydrogenase E1 component: 127963276, ogdhb (127966220), ogdhl (127969793), 128018332. Then: 3-Carboxy-1-hydroxypropyl-ThPP + Enzyme N6-(lipoyl)lysine <=> [Dihydrolipoyllysine-residue succinyltransferase] S-succinyldihydrolipoyllysine + Thiamin diphosphate (R03316, EC 1.2.4.2). Catalysed by 2-oxoglutarate dehydrogenase E1 component: 127963276, ogdhb, ogdhl, 128018332. Alternatively: 2-Oxoglutarate + Enzyme N6-(lipoyl)lysine <=> [Dihydrolipoyllysine-residue succinyltransferase] S-succinyldihydrolipoyllysine + CO2 (R01700, EC 1.2.4.2). Catalysed by 2-oxoglutarate dehydrogenase E1 component: 127963276, ogdhb, ogdhl, 128018332.
5) [Dihydrolipoyllysine-residue succinyltransferase] S-succinyldihydrolipoyllysine <=> Succinyl-CoA + Enzyme N6-(dihydrolipoyl)lysine. Succinyl-CoA + Enzyme N6-(dihydrolipoyl)lysine <=> CoA + [Dihydrolipoyllysine-residue succinyltransferase] S-succinyldihydrolipoyllysine (R02570, EC 2.3.1.61). Catalysed by 2-oxoglutarate dehydrogenase E2 component (dihydrolipoamide succinyltransferase): dlst (127933208), 127975807.
6) Enzyme N6-(dihydrolipoyl)lysine <=> Enzyme N6-(lipoyl)lysine. Enzyme N6-(dihydrolipoyl)lysine + NAD+ <=> Enzyme N6-(lipoyl)lysine + NADH + H+ (R07618, EC 1.8.1.4). Catalysed by dihydrolipoyl dehydrogenase: 127947448, dldh (128014534).
7) Succinyl-CoA <=> Succinate. GTP + Succinate + CoA <=> GDP + Orthophosphate + Succinyl-CoA (R00432, EC 6.2.1.4). Catalysed by succinyl-CoA synthetase alpha subunit: 127949154, suclg1 (128017340); succinyl-CoA synthetase beta subunit: suclg2 (127968009), 127959315, 128022431, 128016175. Alternatively: ITP + Succinate + CoA <=> IDP + Orthophosphate + Succinyl-CoA (R00727, EC 6.2.1.4). Catalysed by succinyl-CoA synthetase alpha subunit: 127949154, suclg1; succinyl-CoA synthetase beta subunit: suclg2, 127959315, 128022431, 128016175.
8) Succinate <=> Fumarate. Quinone + Succinate <=> Hydroquinone + Fumarate (R02164, EC 1.3.5.1). Catalysed by succinate dehydrogenase (ubiquinone) flavoprotein subunit: 127979627, sdha (127935740); succinate dehydrogenase (ubiquinone) iron-sulfur subunit: 127944258, sdhb (127987558), 128011999; succinate dehydrogenase (ubiquinone) cytochrome b560 subunit: sdhc (127951659), 127935063; succinate dehydrogenase (ubiquinone) membrane anchor subunit: sdhdb (127972917), sdhda (128031586), 128029455.
9) Fumarate <=> (S)-Malate. (S)-Malate <=> Fumarate + H2O (R01082, EC 4.2.1.2). Catalysed by fumarate hydratase, class II: 127969506, fh (128025578).
10) (S)-Malate <=> Oxaloacetate. (S)-Malate + NAD+ <=> Oxaloacetate + NADH + H+ (R00342, EC 1.1.1.37). Catalysed by malate dehydrogenase: mdh1ab (127975785), mdh1aa (127949004), 128020941; malate dehydrogenase: 127966452, 128021072.

Pyruvate oxidation, pyruvate => acetyl-CoA (module M00307, complete in this genome)
1) Pyruvate + Thiamin diphosphate => 2-(alpha-Hydroxyethyl)thiamine diphosphate. Pyruvate + Thiamin diphosphate <=> 2-(alpha-Hydroxyethyl)thiamine diphosphate + CO2 (R00014, EC 1.2.4.1). Catalysed by pyruvate dehydrogenase E1 component subunit alpha: 127946296, 127957507, 127957508, 128011414; pyruvate dehydrogenase E1 component subunit beta: pdhb (127942937), 127986950, 127986951.
2) 2-(alpha-Hydroxyethyl)thiamine diphosphate + Enzyme N6-(lipoyl)lysine <=> [Dihydrolipoyllysine-residue acetyltransferase] S-acetyldihydrolipoyllysine + Thiamin diphosphate (R03270, EC 1.2.4.1). Catalysed by pyruvate dehydrogenase E1 component subunit alpha: 127946296, 127957507, 127957508, 128011414; pyruvate dehydrogenase E1 component subunit beta: pdhb, 127986950, 127986951.
3) [Dihydrolipoyllysine-residue acetyltransferase] S-acetyldihydrolipoyllysine <=> Acetyl-CoA + Enzyme N6-(dihydrolipoyl)lysine. Acetyl-CoA + Enzyme N6-(dihydrolipoyl)lysine <=> CoA + [Dihydrolipoyllysine-residue acetyltransferase] S-acetyldihydrolipoyllysine (R02569, EC 2.3.1.12). Catalysed by pyruvate dehydrogenase E2 component (dihydrolipoyllysine-residue acetyltransferase): 127941921, 128015019, dlat (127986426).
- Alternative to steps 1-3: Pyruvate => Acetyl-CoA. Pyruvate + CoA + NAD+ <=> Acetyl-CoA + CO2 + NADH + H+ (R00209, EC 1.2.1.104). Catalysed by pyruvate dehydrogenase E1 component subunit alpha: 127946296, 127957507, 127957508, 128011414; pyruvate dehydrogenase E1 component subunit beta: pdhb, 127986950, 127986951; dihydrolipoyl dehydrogenase: 127947448, dldh; pyruvate dehydrogenase E2 component (dihydrolipoyllysine-residue acetyltransferase): 127941921, 128015019, dlat.
4) Enzyme N6-(dihydrolipoyl)lysine <=> Enzyme N6-(lipoyl)lysine. Reaction R07618 (127947448, dldh), as in step 6 of module M00009.

Further reactions
- Acetyl-CoA + Oxaloacetate <=> Citrate. ATP + Citrate + CoA <=> ADP + Orthophosphate + Acetyl-CoA + Oxaloacetate (R00352, EC 2.3.3.8). Catalysed by ATP citrate (pro-S)-lyase: aclya (127952794), 127948362, aclyb (128025671).
- Oxaloacetate => Phosphoenolpyruvate. GTP + Oxaloacetate <=> GDP + Phosphoenolpyruvate + CO2 (R00431, EC 4.1.1.32). Catalysed by phosphoenolpyruvate carboxykinase (GTP): 127946541, pck1 (128016087), 128013009.
- Oxaloacetate => Phosphoenolpyruvate. ITP + Oxaloacetate <=> IDP + Phosphoenolpyruvate + CO2 (R00726, EC 4.1.1.32). Catalysed by phosphoenolpyruvate carboxykinase (GTP): 127946541, pck1, 128013009.
- Pyruvate => Oxaloacetate. ATP + Pyruvate + HCO3- <=> ADP + Orthophosphate + Oxaloacetate (R00344, EC 6.4.1.1). Catalysed by pyruvate carboxylase: pcxa (127942139), pcxb (127961598), 127985552.

Compounds on the reference map, across all species
Pyruvate; Acetyl-CoA; 2-Oxoglutarate; Oxaloacetate; Succinate; Thiamin diphosphate; Phosphoenolpyruvate; Succinyl-CoA; Fumarate; (S)-Malate; Citrate; Isocitrate; cis-Aconitate; 2-(alpha-Hydroxyethyl)thiamine diphosphate; Oxalosuccinate; 3-Carboxy-1-hydroxypropyl-ThPP; Enzyme N6-(lipoyl)lysine; Enzyme N6-(dihydrolipoyl)lysine; [Dihydrolipoyllysine-residue succinyltransferase] S-succinyldihydrolipoyllysine; [Dihydrolipoyllysine-residue acetyltransferase] S-acetyldihydrolipoyllysine

Modules complete in this genome
- Citrate cycle, first carbon oxidation, oxaloacetate => 2-oxoglutarate (M00010)
- Citrate cycle, second carbon oxidation, 2-oxoglutarate => oxaloacetate (M00011)
- Gluconeogenesis, oxaloacetate => fructose-6P (M00003)
- Citrate cycle (TCA cycle, Krebs cycle) (M00009)
- Pyruvate oxidation, pyruvate => acetyl-CoA (M00307)

Related pathways
- Glycolysis / Gluconeogenesis; Ascorbate and aldarate metabolism; Fatty acid biosynthesis; Fatty acid elongation; Fatty acid degradation; Oxidative phosphorylation; Arginine biosynthesis; Alanine, aspartate and glutamate metabolism; Valine, leucine and isoleucine degradation; Tyrosine metabolism; D-Amino acid metabolism; Glyoxylate and dicarboxylate metabolism
